Gut microbiome atlas model msp_0666: Vitamin B6 metabolism
Organism: unclassified Coriobacteriia (metagenomic species pangenome msp_0666)
6 reactions.
The model file names no subsystems; reactions are grouped by the subsystem or pathway that their identifiers have in BiGG, VMH, KEGG or MetaCyc, so a group may be only a fragment of its pathway.

1. ATP:pyridoxal 5'-phosphotransferase (rxn00124), EC 2.7.1.35
   ATP + Pyridoxal → ADP + Pyridoxal phosphate  (cytosol)

2. ATP:pyridoxal 5'-phosphotransferase (rxn01396), EC 2.7.1.35
   ATP + Pyridoxol → ADP + Pyridoxine phosphate  (cytosol)

3. ATP:pyridoxal 5'-phosphotransferase (rxn01807), EC 2.7.1.35
   ATP + PM → ADP + Pyridoxamine phosphate  (cytosol)

4. 4-phospho-D-erythronate:NAD+ 2-oxidoreductase (rxn02939), EC 1.1.1.290
   NAD + 4-Phosphoerythronate ⇌ NADH + H+ + 2-Oxo-3-hydroxy-4-phosphobutanoate  (cytosol)

5. O-Phospho-4-hydroxy-L-threonine:2-oxoglutarate aminotransferase (rxn03445), EC 2.6.1.52
   2-Oxoglutarate + 4-(Phosphonooxy)-threonine ⇌ L-Glutamate + 2-Oxo-3-hydroxy-4-phosphobutanoate  (cytosol)

6. O-Phospho-4-hydroxy-L-threonine phospho-lyase (adding water) (rxn03446), EC 4.2.3.1
   H2O + 4-(Phosphonooxy)-threonine → Phosphate + H+ + 4-Hydroxy-L-threonine  (cytosol)